Triacylglycerol biosynthesis in Thermoleophilum album

Class: Glycerolipid metabolism. Proteins placed by automatic annotation (unreviewed entries).

Member: diacylglycerol O-acyltransferase (EC 2.3.1.20). Genes: SAMN02745716_1167 (A0A1H6FP61), SAMN02745716_1657 (A0A1H6FUR1)
  an acyl-CoA + a 1,2-diacyl-sn-glycerol = a triacyl-sn-glycerol + CoA [RHEA:10868]
